EMBL GEMs Terribacillus halophilus T h1: Threonine and Lysine Metabolism
Organism: Terribacillus halophilus T h1
14 reactions and 18 genes.
The model file names no subsystems; reactions are grouped by the subsystem or pathway that their identifiers have in BiGG, VMH, KEGG or MetaCyc, so a group may be only a fragment of its pathway.

1. Aspartate kinase (ASPK), EC 2.7.2.4
   L-Aspartate + ATP <-> 4-Phospho-L-aspartate + ADP  (cytosol)
   Genes: WP_077308802.1 or WP_077309477.1

2. Aspartate-semialdehyde dehydrogenase (ASAD), EC 1.2.1.11
   L-Aspartate 4-semialdehyde + NADP+ + Phosphate <-> 4-Phospho-L-aspartate + H+ + NADPH  (cytosol)
   Genes: WP_077309479.1

3. L-allo-threonine dehydrogenase (ATHRDHr), EC 1.1.1.381
   L-Allo-threonine + NADP+ <-> L-2-Amino-3-oxobutanoate + H+ + NADPH  (cytosol)
   Genes: WP_077305519.1 or WP_077310459.1

4. Homoserine dehydrogenase (NADPH) (HSDy), EC 1.1.1.3
   L-Homoserine + NADP+ <-> L-Aspartate 4-semialdehyde + H+ + NADPH  (cytosol)
   Genes: WP_077305627.1 or WP_077310574.1

5. Dihydrodipicolinate synthase (DHDPS)
   L-Aspartate 4-semialdehyde + Pyruvate -> 2,3-Dihydrodipicolinate + H+ + 2 H2O  (cytosol)
   Genes: WP_077309475.1

6. Dihydrodipicolinate reductase (NADPH) (DHDPRy), EC 1.3.1.26
   2,3-Dihydrodipicolinate + H+ + NADPH -> NADP+ + 2,3,4,5-Tetrahydrodipicolinate  (cytosol)
   Genes: WP_077309013.1

7. Tetrahydrodipicolinate succinylase (THDPS), EC 2.3.1.117
   H2O + Succinyl-CoA + 2,3,4,5-Tetrahydrodipicolinate -> CoA + N-Succinyl-2-L-amino-6-oxoheptanedioate  (cytosol)
   Genes: WP_077307587.1

8. Succinyldiaminopimelate transaminase (SDPTA), EC 2.6.1.17
   2-Oxoglutarate + N-Succinyl-LL-2,6-diaminoheptanedioate <-> L-Glutamate + N-Succinyl-2-L-amino-6-oxoheptanedioate  (cytosol)

9. Homoserine kinase (HSK), EC 2.7.1.39
   ATP + L-Homoserine -> ADP + H+ + O-Phospho-L-homoserine  (cytosol)
   Genes: WP_077307857.1

10. Threonine synthase (THRS), EC 4.2.3.1
   H2O + O-Phospho-L-homoserine -> Phosphate + L-Threonine  (cytosol)
   Genes: WP_077307855.1

11. Succinyl-diaminopimelate desuccinylase (SDPDS), EC 3.5.1.18
   H2O + N-Succinyl-LL-2,6-diaminoheptanedioate -> LL-2,6-Diaminoheptanedioate + Succinate  (cytosol)
   Genes: WP_077306814.1 or WP_077307965.1 or WP_077308830.1

12. Diaminopimelate epimerase (DAPE), EC 5.1.1.7
   LL-2,6-Diaminoheptanedioate <-> Meso-2,6-Diaminoheptanedioate  (cytosol)
   Genes: WP_077307863.1

13. Diaminopimelate decarboxylase (DAPDC), EC 4.1.1.20
   Meso-2,6-Diaminoheptanedioate + H+ -> CO2 + L-Lysine  (cytosol)
   Genes: WP_077308890.1

14. Lysine decarboxylase (LYSDC), EC 4.1.1.18
   H+ + L-Lysine -> 1,5-Diaminopentane + CO2  (cytosol)
   Genes: WP_077303911.1